MapMan bin: Lipid metabolism > lipid degradation > fatty acid degradation > alternative beta-oxidation > monofunctional enoyl-CoA hydratase
Species: Cardamine hirsuta
Database: MapMan bin assignment (PLAZA 5.0)
Identifier: 5.7.3.3.1
Parent bin: Lipid metabolism > lipid degradation > fatty acid degradation > alternative beta-oxidation

Genes assigned to this bin (1):
- CARHR069700
